Organism: Drosophila melanogaster
EC: 3.1.4.11

Reactions catalysed:
Inositol 1,4,5-trisphosphate + Water => 1,2-diacylglycerol + 1-phosphatidyl-1D-myo-inositol 4,5-biphosphate

Function:
The production of the second messenger molecules diacylglycerol (DAG) and inositol 1,4,5-trisphosphate (IP3) is mediated by activated phosphatidylinositol-specific phospholipase C enzymes (By similarity). Essential component of the phototransduction pathway (PubMed:2457447). Essential downstream component of a hh-signaling pathway which regulates the Duox-dependent gut immune response to bacterial uracil; required for the activation of Cad99C and consequently Cad99C-dependent endosome formation, which is essential for the Duox-dependent production of reactive oxygen species (ROS) in response to intestinal bacterial infection (PubMed:25639794).

Enzyme or complex: 1-phosphatidylinositol 4,5-bisphosphate phosphodiesterase delta-3 (1-phosphatidylinositol 4,5-bisphosphate phosphodiesterase, norpA, UniProt Q9W4K9)